# Sh3bp4
Organism: Mus musculus (translated from human by orthology)
Evidence: text mining, prediction, high-throughput screens or automatic expansion of pathway diagrams; not curated as such by hand
Identifier: Q921I6
Protein name: SH3 domain-binding protein 4

Text-mined or predicted regulation:
- Transcription factors without a cited paper, each regulates transcription of Sh3bp4: Ascl1, Atf3, Bhlhe22, Cdx2, Cebpd, E2f7, Elf3, Esrra, Ets1, Fosl2, Foxa2, Foxm1, Foxp2, Gata6, Grhl2, Hbp1, Hnf1b, Hnf4g, Hsf1, Jund, Kdm5b, Klf4, Klf5, Klf9, Mbd1, Mycn, Myod1, Nfic, Nr1h2, Nr2f6, Nr3c1, Pgr, Prdm1, Runx2, Rxra, Snai2, Sox13, Srf, Tcf4, Tcf7l2, Tead4, Tfap4, Tp73, Vdr, Zc3h8, Zhx2 [ReMap, DoRothEA confidence D]; Cebpa, Fos, Hnf4a, Prdm14, Tfap2c, Tp53 [PAZAR, ReMap, DoRothEA confidence B]; Ctcf, E2f1, Esr1, Foxa1, Gata2, Gata3, Mitf, Spi1, Stat1, Tal1 [PAZAR, DoRothEA confidence D]; Egr1 [HOCOMOCO, PAZAR, DoRothEA confidence C]; Epas1 [ARACNe-GTEx, HOCOMOCO, ReMap, DoRothEA confidence B]; Klf6 [HOCOMOCO, ReMap, DoRothEA confidence C]; Runx1 [ARACNe-GTEx, PAZAR, DoRothEA confidence D]